Organism: Hufsiella ginkgonis. Proteins placed by automatic annotation (unreviewed entries).

Sub-pathway: acetyl-CoA from acetate
Step 1 of 2: acetate kinase (EC 2.7.2.1). Genes: ackA (GS398_18160, A0A7K1Y2C4)
  acetate + ATP = acetyl phosphate + ADP [RHEA:11352]
Step 2 of 2: phosphate acetyltransferase (EC 2.3.1.8). Genes: GS398_18155 (A0A7K1Y2K0)
  acetyl-CoA + phosphate = acetyl phosphate + CoA [RHEA:19521]

Pathway: acetyl-CoA biosynthesis (metabolic intermediate biosynthesis) in Hufsiella ginkgonis.
